Glycerol degradation via glycerol kinase pathway in Lacticaseibacillus nasuensis JCM 17158

Class: Polyol metabolism. Proteins placed by automatic annotation (unreviewed entries).

Sub-pathway: sn-glycerol 3-phosphate from glycerol
Step 1 of 1: glycerol kinase (EC 2.7.1.30). Genes: glpK (FD02_GL000035, A0A0R1JHR5), glpK (FD02_GL001321, A0A0R1JN74)
  glycerol + ATP = sn-glycerol 3-phosphate + ADP + H(+) [RHEA:21644]
